Butanoate metabolism in Klebsiella oxytoca CHS143
Subsystem of AGORA2 Klebsiella oxytoca CHS143, a genome-scale metabolic model of Klebsiella oxytoca CHS143, version 2.01. It holds 9 reactions and 10 genes.
Reactions are grouped by the subsystem they have in other AGORA2 strains.

1. (S)-3-Hydroxybutanoyl-coa[c] 3-epimerase, EC 5.1.2.3
   (S)-3-hydroxybutanoyl-CoA(4-) ⇌ (R)-3-hydroxybutanoyl-CoA(4-)  (cytoplasm)
   Genes: Klebsiella_oxytoca_CHS143__.RAST.CDS.5858 or Klebsiella_oxytoca_CHS143__.RAST.CDS.4478

2. Acetyl-CoA:acetoacetyl-CoA transferase, reversible, EC 2.8.3.8
   Acetoacetyl-CoA + Acetate ⇌ Acetoacetate + Acetyl-CoA  (cytoplasm)
   Genes: unknown gene and Klebsiella_oxytoca_CHS143__.RAST.CDS.5148

3. acetoin dehydrogenase complex, EC 2.3.1.190
   (R)-Acetoin + CoA + NAD+ ⇌ Acetaldehyde + Acetyl-CoA + H+ + NADH  (cytoplasm)

4. Acetyl-CoA:butyrate-CoA transferase, reversible, EC 2.8.3.8
   Acetate + Butanoyl-CoA ⇌ Acetyl-CoA + Butyrate  (cytoplasm)
   Genes: Klebsiella_oxytoca_CHS143__.RAST.CDS.5148 and unknown gene

5. acetolactate decarboxylase, EC 4.1.1.5
   (S)-2-Acetolactate + H+ → (R)-Acetoin + CO2  (cytoplasm)
   Genes: Klebsiella_oxytoca_CHS143__.RAST.CDS.3668

6. R R butanediol dehydrogenase, EC 1.1.1.4
   R R 2 3 Butanediol + NAD+ ⇌ (R)-Acetoin + H+ + NADH  (cytoplasm)
   Genes: Klebsiella_oxytoca_CHS143__.RAST.CDS.3670

7. acyl-CoA dehydrogenase (butanoyl-CoA), EC 1.3.8.1
   crotonoyl-CoA(4-) + H+ + NADH ⇌ Butanoyl-CoA + NAD+  (cytoplasm)
   Genes: Klebsiella_oxytoca_CHS143__.RAST.CDS.3702 or Klebsiella_oxytoca_CHS143__.RAST.CDS.1400

8. malate decarboxylating oxidoreductase (decarboxylating), EC 1.1.1.83
   D-Malate + NAD+ → CO2 + NADH + Pyruvate  (cytoplasm)
   Genes: Klebsiella_oxytoca_CHS143__.RAST.CDS.2492 and Klebsiella_oxytoca_CHS143__.RAST.CDS.2492

9. succinate-semialdehyde dehydrogenase (NAD), reversible, EC 1.2.1.16, 1.2.1.24
   H2O + NAD+ + Succinic semialdehyde ⇌ 2 H+ + NADH + Succinate  (cytoplasm)
   Genes: Klebsiella_oxytoca_CHS143__.RAST.CDS.3401 or Klebsiella_oxytoca_CHS143__.RAST.CDS.1033

Genes: Klebsiella_oxytoca_CHS143__.RAST.CDS.5858, Klebsiella_oxytoca_CHS143__.RAST.CDS.4478, Klebsiella_oxytoca_CHS143__.RAST.CDS.5148, Klebsiella_oxytoca_CHS143__.RAST.CDS.3668, Klebsiella_oxytoca_CHS143__.RAST.CDS.3702, Klebsiella_oxytoca_CHS143__.RAST.CDS.1400, Klebsiella_oxytoca_CHS143__.RAST.CDS.3670, Klebsiella_oxytoca_CHS143__.RAST.CDS.2492, Klebsiella_oxytoca_CHS143__.RAST.CDS.3401, Klebsiella_oxytoca_CHS143__.RAST.CDS.1033